Organism: Secale cereale
Source: MapMan bin assignment (PLAZA 5.0)

Genes assigned to this bin (1):
- GWHGASIY036684

MapMan bin: Protein translocation > nucleus > nucleocytoplasmic transport > cargo receptor activities > export karyopherin (XPO1)
Identifier: 23.5.1.2.9
Parent bin: Protein translocation > nucleus > nucleocytoplasmic transport > cargo receptor activities
